Glycolate biosynthesis in Chimaeribacter coloradensis

Class: Organic acid metabolism. Proteins placed by automatic annotation (unreviewed entries).

Sub-pathway: glycolate from 2-phosphoglycolate
Step 1 of 1: phosphoglycolate phosphatase (EC 3.1.3.18). Genes: CYR32_08325 (A0A2N5E6R9)
  2-phosphoglycolate + H2O = glycolate + phosphate [RHEA:14369]
